Nuclear Envelope Breakdown

Organism: Plasmodium falciparum
Source: Reactome R-PFA-2980766; GO: mitotic nuclear membrane disassembly (GO:0007077)

Inferred computationally, by protein orthology, from the curated human pathway; names of forms and residue numbers follow that pathway's proteins.

Parent pathway: Mitotic Prophase
Contains the pathways:
- Depolymerization of the Nuclear Lamina

PMID: 19234477

Participating genes (sub-pathways included) (1): PF3D7_0303200